Pyruvate fermentation in Parabacteroides goldsteinii dnLKV18

Class: Fermentation. Proteins placed by automatic annotation (unreviewed entries).

Sub-pathway: formate from pyruvate
Step 1 of 1: formate C-acetyltransferase (EC 2.3.1.54). Genes: C803_04423 (S0GR16)
  formate + acetyl-CoA = pyruvate + CoA [RHEA:11844]
